# Solute transport > carrier-mediated transport > APC superfamily > cation:chloride co-transporter (CCC)

Organism: Eucalyptus grandis
Source: MapMan bin assignment (PLAZA 5.0)

Genes assigned to this bin (1):
- LOC104440719 (cation-chloride cotransporter 1)

Identifier: 24.2.3.9
Parent bin: Solute transport > carrier-mediated transport > APC superfamily
